Coenzyme F420 biosynthesis in Halogeometricum limi

Class: Cofactor biosynthesis. Proteins placed by automatic annotation (unreviewed entries).

Member: coenzyme F420-0:L-glutamate ligase (EC 6.3.2.31); coenzyme F420-1:gamma-L-glutamate ligase (EC 6.3.2.34). Genes: cofE (SAMN04488124_1906, A0A1I6H8G1)
  oxidized coenzyme F420-0 + GTP + L-glutamate = oxidized coenzyme F420-1 + GDP + phosphate + H(+) [RHEA:30555]
  oxidized coenzyme F420-1 + GTP + L-glutamate = oxidized coenzyme F420-2 + GDP + phosphate + H(+) [RHEA:30523]
Member: 2-phospho-L-lactate guanylyltransferase (EC 2.7.7.68). Genes: cofC (SAMN04488124_2010, A0A1I6HBQ0)
  (2S)-2-phospholactate + GTP + H(+) = (2S)-lactyl-2-diphospho-5'-guanosine + diphosphate [RHEA:63424]
Member: 2-phospho-L-lactate transferase (EC 2.7.8.28). Genes: cofD (SAMN04488124_2782, A0A1I6I4Q5)
  (2S)-lactyl-2-diphospho-5'-guanosine + 7,8-didemethyl-8-hydroxy-5-deazariboflavin = oxidized coenzyme F420-0 + GMP + H(+) [RHEA:63444]
